# Two-component system - Algihabitans albus
KEGG pathway aalu02020
Organism: Algihabitans albus (Prokaryotes > Bacteria > Alphaproteobacteria > Algihabitans)
Derived from the reference map by orthology, which does not show that the pathway is active here.
Only part of this genome's gene assignments is listed here.
Class: Environmental Information Processing > Signal transduction

[Interactions and regulation (reference wiring, genes placed by orthology)]
Orthophosphate is linked to ABWI00_17030 [phoR] (relation type not given).
ABWI00_17030 [phoR] activates phoB by phosphorylation.
phoB induces expression of ABWI00_07595 [ALP].
Potassium cation is linked to ABWI00_20590 [envZ] (relation type not given).
Nitrogen is linked to ABWI00_04915 [glnL] and ABWI00_04925 [ntrY] (relation type not given).
ABWI00_04915 [glnL] activates ntrC by phosphorylation.
ntrC induces expression of glnA group (glnA, glnT, ABWI00_01385 [glnA], ABWI00_03565 [glnA], ABWI00_07600 [glnA], ABWI00_10265 [glnA]).
The complex of ABWI00_01180 [cheA] + ABWI00_00250 [mcp]/ABWI00_13800 [mcp]/ABWI00_21515 [mcp] activates ABWI00_01195 [cheB] by phosphorylation.
ABWI00_01195 [cheB] inhibits ABWI00_00250 [mcp]/ABWI00_13800 [mcp]/ABWI00_21515 [mcp] by demethylation.
ABWI00_01200 [cheR] activates ABWI00_00250 [mcp]/ABWI00_13800 [mcp]/ABWI00_21515 [mcp] by methylation.
ABWI00_10270 [pleC] group (ABWI00_10270 [pleC], ABWI00_10360 [pleC], ABWI00_14650 [pleC], ABWI00_17390 [pleC]) activates ABWI00_01605 [pleD] by phosphorylation.
ABWI00_01605 [pleD] is linked to 3',5'-Cyclic diGMP (relation type not given).
ABWI00_04505 [divJ] activates ABWI00_01605 [pleD] by phosphorylation.

[Genes]
ccoN (ABWI00_00395): (GenBank) cytochrome-c oxidase, cbb3-type subunit I [K00404; EC 7.1.1.9]
ccoO (ABWI00_00400): cytochrome c oxidase cbb3-type subunit II [K00405]
ccoP (ABWI00_00410): cytochrome c oxidase cbb3-type subunit III [K00406]
petA (ABWI00_20445): (GenBank) ubiquinol-cytochrome c reductase iron-sulfur subunit [K00411; EC 7.1.1.8]
ABWI00_00100: cytochrome ubiquinol oxidase subunit I [K00425; EC 7.1.1.7]
ABWI00_00105: cytochrome d ubiquinol oxidase subunit II [K00426; EC 7.1.1.7]
ABWI00_01200: protein-glutamate O-methyltransferase CheR [K00575; EC 2.1.1.80]
ABWI00_10635: thiolase domain-containing protein [K00626; EC 2.3.1.9]
ABWI00_12325: acetyl-CoA acetyltransferase [K00626; EC 2.3.1.9]
ABWI00_12925: acetyl-CoA C-acyltransferase [K00626; EC 2.3.1.9]
ABWI00_13015: thiolase family protein [K00626; EC 2.3.1.9]
ABWI00_16140: acetyl-CoA C-acetyltransferase [K00626; EC 2.3.1.9]
ABWI00_16370: [protein-PII] uridylyltransferase [K00990; EC 2.7.7.59]
ABWI00_07595: alkaline phosphatase [K01077; EC 3.1.3.1]
ABWI00_15880: CoA ester lyase [K01644; EC 4.1.3.34]
ABWI00_01385: glutamine synthetase family protein [K01915; EC 6.3.1.2]
ABWI00_03565: glutamine synthetase family protein [K01915; EC 6.3.1.2]
glnA (ABWI00_06880): (GenBank) type I glutamate--ammonia ligase [K01915; EC 6.3.1.2]
ABWI00_07600: glutamine synthetase family protein [K01915; EC 6.3.1.2]
ABWI00_10265: glutamine synthetase family protein [K01915; EC 6.3.1.2]
glnT (ABWI00_21095): (GenBank) type III glutamate--ammonia ligase [K01915; EC 6.3.1.2]
ABWI00_19980: polysaccharide biosynthesis/export family protein [K01991]
ABWI00_20825: XrtA/PEP-CTERM system exopolysaccharide export protein [K01991]
ABWI00_17895: COX15/CtaA family protein [K02259; EC 1.17.99.9]
cpaB (ABWI00_13350): pilus assembly protein CpaB [K02279]
ABWI00_13330: ATPase, T2SS/T4P/T4SS family [K02283; EC 7.4.2.8]
dnaA (ABWI00_17155): chromosomal replication initiator protein [K02313]
ABWI00_01955: flagellin [K02406]
ABWI00_01605: PleD family two-component system response regulator [K02488; EC 2.7.7.65]
motA (ABWI00_06895): flagellar motor stator protein MotA [K02556]
rpoN (ABWI00_19520): RNA polymerase sigma-54 factor [K03092]
ABWI00_00250: globin-coupled sensor protein [K03406]
ABWI00_13800: methyl-accepting chemotaxis protein [K03406]
ABWI00_21515: methyl-accepting chemotaxis protein [K03406]
ABWI00_01180: chemotaxis protein CheW [K03407; EC 2.7.13.3]
ABWI00_01195: chemotaxis response regulator protein-glutamate methylesterase [K03412; EC 3.1.1.61, 3.5.1.44]
csrA (ABWI00_02225): carbon storage regulator [K03563]
ABWI00_10410: DegQ family serine endoprotease [K04771; EC 3.4.21.107]
ABWI00_13525: Do family serine endopeptidase [K04771; EC 3.4.21.107]
msrP (ABWI00_20425): methionine sulfoxide reductase catalytic subunit [K07147; EC 1.8.-.-]
ABWI00_02985: FecR domain-containing protein [K07165]
ABWI00_03860: FecR domain-containing protein [K07165]
ABWI00_03880: FecR family protein [K07165]
ABWI00_04270: FecR domain-containing protein [K07165]
ABWI00_17030: ATP-binding protein [K07636; EC 2.7.13.3]
ABWI00_20590: ATP-binding protein [K07638; EC 2.7.13.3]
ABWI00_05945: extracellular solute-binding protein [K07649; EC 2.7.13.3]
phoB (ABWI00_17065): two-component system, OmpR family, phosphate regulon response regulator PhoB [K07657]
ABWI00_04915: ATP-binding protein [K07708; EC 2.7.13.3]
ntrC (ABWI00_04920): two-component system, NtrC family, nitrogen regulation response regulator GlnG [K07712]
ABWI00_10270: ATP-binding protein [K07716; EC 2.7.13.3]
ABWI00_10360: ATP-binding protein [K07716; EC 2.7.13.3]
ABWI00_14650: HAMP domain-containing sensor histidine kinase [K07716; EC 2.7.13.3]
ABWI00_17390: ATP-binding protein [K07716; EC 2.7.13.3]
ABWI00_14080: tripartite tricarboxylate transporter TctB family protein [K07794]
ABWI00_01135: c-type cytochrome [K08738]
pufA (ABWI00_15505): light-harvesting complex 1 alpha chain [K08926]
pufB (ABWI00_15500): light-harvesting complex 1 beta chain [K08927]
pufL (ABWI00_15510): photosynthetic reaction center L subunit [K08928]
pufM (ABWI00_15515): photosynthetic reaction center M subunit [K08929]
ABWI00_08000: amino acid ABC transporter ATP-binding protein [K10004; EC 7.4.2.1]
ABWI00_04505: ATP-binding protein [K11357; EC 2.7.13.3]
ABWI00_03945: TRAP transporter substrate-binding protein [K11688]
ABWI00_04390: TRAP transporter substrate-binding protein [K11688]
dctP (ABWI00_07305): TRAP transporter substrate-binding protein DctP [K11688]
ABWI00_09075: TRAP transporter substrate-binding protein [K11688]
ABWI00_09150: TRAP transporter substrate-binding protein [K11688]
dctP (ABWI00_11225): TRAP transporter substrate-binding protein DctP [K11688]
dctP (ABWI00_14320): TRAP transporter substrate-binding protein DctP [K11688]
ABWI00_01475: TRAP transporter small permease subunit [K11689]
ABWI00_09155: TRAP transporter small permease [K11689]
ABWI00_10495: TRAP transporter small permease [K11689]
ABWI00_12205: TRAP transporter small permease [K11689]
ABWI00_12220: TRAP transporter small permease [K11689]
ABWI00_12885: TRAP transporter small permease subunit [K11689]
ABWI00_13320: type II secretion system F family protein [K12511]
ABWI00_02260: PAS domain S-box protein [K13587; EC 2.7.13.3]
ABWI00_04925: PAS domain-containing sensor histidine kinase [K13598; EC 2.7.13.3]
ABWI00_15705: stimulus-sensing domain-containing protein [K14980; EC 2.7.13.3]
ABWI00_14815: ActS/PrrB/RegB family redox-sensitive histidine kinase [K15011; EC 2.7.13.3]
ABWI00_16185: low molecular weight protein-tyrosine-phosphatase [K25307; EC 3.1.3.48]
